Malonyl-CoA biosynthesis in Falsochrobactrum shanghaiense

Class: Lipid metabolism. Proteins placed by automatic annotation (unreviewed entries).

Sub-pathway: malonyl-CoA from acetyl-CoA
Step 1 of 1: biotin carboxylase (EC 6.3.4.14). Genes: accC (DKP76_09630, A0A316J9R6)
  N(6)-biotinyl-L-lysyl-[protein] + hydrogencarbonate + ATP = N(6)-carboxybiotinyl-L-lysyl-[protein] + ADP + phosphate + H(+) [RHEA:13501]
Step 1 of 1: acetyl-CoA carboxytransferase (EC 2.1.3.15). Genes: accD (DKP76_02990, A0A316JDF0), accA (DKP76_03385, A0A316JDS4)
  N(6)-carboxybiotinyl-L-lysyl-[protein] + acetyl-CoA = N(6)-biotinyl-L-lysyl-[protein] + malonyl-CoA [RHEA:54728]
